EMBL GEMs Mycobacterium cosmeticum DSM 44829, a genome-scale metabolic model of Mycobacterium cosmeticum DSM 44829: subsystems with one or two reactions
The model file names no subsystems; reactions are grouped by the subsystem or pathway that their identifiers have in BiGG, VMH, KEGG or MetaCyc, so a group may be only a fragment of its pathway.

Glycolysis
- ATP + 2 H+ + 2-Dehydro-D-gluconate → ADP + 6-Phospho-2-dehydro-D-gluconate in the cytosol. Dehydrogluconokinase (EC 2.7.1.13), encoded by WP_051562155.1.
- NADPH + 6-Phospho-2-dehydro-D-gluconate ⇌ 6-Phospho-D-gluconate + 2 H+ + NADP+ in the cytosol. Phosphogluconate 2 dehydrogenase (EC 1.1.1.43), encoded by WP_084172557.1.

Benzoate degradation
- CoA + 3-Oxoadipyl-CoA → Acetyl-CoA + Succinyl-CoA in the cytosol. 3-oxoadipyl-CoA thiolase (EC 2.3.1.174), encoded by WP_024450190.1 or WP_036396529.1 or WP_036402192.1 or WP_036402601.1.

Urea cycle and metabolism of amino groups
- 4-Aminobutanal + H2O + NADP+ → 4-Aminobutanoate + 2 H+ + NADPH in the cytosol. 4-Aminobutyraldehyde:NAD+ oxidoreductase (EC 1.2.1.3), encoded by WP_036396987.1.

Aminosugars metabolism
- N-Acetyl-D-glucosamine 6-phosphate ⇌ N-Acetyl-D-glucosamine 1-phosphate in the cytosol. Phosphoacetylglucosamine mutase (EC 5.4.2.3), encoded by WP_036404229.1.

Carbohydrate Metabolism
- (S)-2-Acetolactate + H+ → CO2 + R Acetoin in the cytosol. Acetolactate decarboxylase (EC 4.1.1.5), encoded by WP_084172618.1.

Purine synthesis
- Adenosine + GTP → AMP + GDP + H+ in the cytosol. Adenosine kinase, encoded by WP_036396733.1.
- Adenosine + DGTP → AMP + DGDP + H+ in the cytosol. Adenosine kinase, encoded by WP_036396733.1.

Transport of unknown mechanism
- Acetamide [extracellular space] ⇌ Acetamide [cytosol]. Acetamide transport, extracellular, no gene assigned.

Thiamine metabolism
- 5-amino-1-(5-phospho-D-ribosyl)imidazole + 2 H+ → 4-Amino-5-hydroxymethyl-2-methylpyrimidine + Glycolaldehyde + Phosphate in the cytosol. 4 amino 5 hydroxymethyl 2 methylpyrimidine synthetase, encoded by WP_036401146.1.

IMP Biosynthesis
- 5-amino-1-(5-phospho-D-ribosyl)imidazole + CO2 ⇌ 5-amino-1-(5-phospho-D-ribosyl)imidazole-4-carboxylate + H+ in the cytosol. Phosphoribosylaminoimidazole carboxylase (EC 4.1.1.21), encoded by (WP_024454321.1 and WP_036402108.1) or (WP_036402108.1 and WP_036404304.1).

Stickland Reaction
- 2-Oxoglutarate + D-Alanine ⇌ D-Glutamate + Pyruvate in the cytosol. D-alanine transaminase (EC 2.6.1.21), no gene assigned.

Ubiquinone Biosynthesis
- 2-Demethylmenaquinone 8 + S-Adenosyl-L-methionine + H+ → S-Adenosyl-L-homocysteine + Menaquinol 8 in the cytosol. S-adenosylmethione:2-demthylmenaquinone methyltransferase (menaquinone 8), encoded by WP_024450743.1.

Starch metabolism
- 199 H2O + Amylose (n=300 repeat units, alpha-1,4-glc) → 100 D-Glucose + 100 Maltose in the extracellular space. Amylose hydrolysis by alpha-1,4-amylase, encoded by WP_036398469.1.

beta-Alanine metabolism
- Beta-Alanine + Pyruvate ⇌ L-Alanine + Malonate semialdehyde in the cytosol. B alanine pyruvate aminotransferase (EC 2.6.1.18), no gene assigned.

Alternate Carbon and Nitrogen source, Amines and Polyamines Metabolism
- Betaine aldehyde + H2O + NADP+ → Glycine betaine + 2 H+ + NADPH in the cytosol. Betaine-aldehyde dehydrogenase (EC 1.2.1.8), encoded by WP_036396647.1 or WP_036402845.1.
- H2O + Choline sulfate → Choline + H+ + Sulfate in the cytosol. CHOLINE-SULFATASE-RXN (EC 3.1.6.6), encoded by WP_036395982.1.

Aromatic Compounds Degradation, Toluene Pathway
- O2 + Catechol → 2-Hydroxymuconate semialdehyde in the cytosol. Catechol 2 3 dioxygenase (EC 1.13.11.2), encoded by WP_036398005.1.
- H2O + 2-Hydroxymuconate semialdehyde → Formate + 2 H+ + 2-Oxopent-4-enoate in the cytosol. 2 hydroxymuconic semi aldehyde (EC 3.7.1.9), encoded by WP_036396551.1.

Glycerolipid Synthesis
- H2O + CDP-Diacylglycerol Hp specific → CMP + 2 H+ + Phosphatidic acid Hp specific in the cytosol. CDAPPA HP (EC 3.6.1.26), no gene assigned.
- CTP + H+ + Phosphatidic acid Hp specific ⇌ Diphosphate + CDP-Diacylglycerol Hp specific in the cytosol. DASYN HP (EC 2.7.7.41), encoded by WP_051561893.1.

Cellulose Metabolism
- 2 H2O + Cellulose (n=6 repeating units) → 3 Cellobiose in the cytosol. Celluase, no gene assigned.

Purine metabolism
- ATP + Deoxyguanosine → ADP + DGMP + H+ in the cytosol. Deoxyguanosine kinase (EC 2.7.1.113, 2.7.1.145, 2.7.1.74), no gene assigned.
- ATP + IDP → ADP + ITP in the cytosol. Nucleoside diphosphate kinase  ATPIDP (EC 2.7.4.6), encoded by WP_024452949.1.

Folate biosynthesis
- Dihydroneopterin → Glycolaldehyde + 2 Amino 4 hydroxy 6 hydroxymethyl 7 8 dihydropteridine in the cytosol. Dihydroneopterin aldolase, no gene assigned.

UTP/CTP de novo Synthesis
- (S)-Dihydroorotate + Menaquinone 6 ⇌ Orotate + Menaquinol 6 in the cytosol. DHORD3 (EC 1.3.3.1), encoded by WP_036399832.1.

Riboflavin metabolism
- GTP + 3 H2O → Formate + 2 H+ + Diphosphate + 2 5 Diamino 6 hydroxy 4 5 phosphoribosylamino pyrimidine in the cytosol. GTP cyclohydrolase II, encoded by WP_024452809.1 or WP_036400014.1.
- H+ + H2O + 2 5 Diamino 6 hydroxy 4 5 phosphoribosylamino pyrimidine → 5-Amino-6-(5'-phosphoribosylamino)uracil + Ammonium in the cytosol. Diaminohydroxyphosphoribosylaminopyrimidine deaminase, encoded by WP_036403766.1.

Methane metabolism
- Formate + NAD+ → CO2 + NADH in the cytosol. Formate dehydrogenase (EC 1.2.1.2), encoded by WP_024452289.1 and WP_036396401.1.

Wood Ljungadhl Pathway
- CO2 + H+ + Ferredoxin (reduced form 4:2) → Formate + Ferredoxin (oxidized form 4:2) in the cytosol. Formate Dehydrogenase(Ferredoxin dependent), encoded by WP_084172690.1.
- H+ + 5,10-Methylenetetrahydrofolate + 2 NADH + Ferredoxin (oxidized form 4:2) ⇌ 5-Methyltetrahydrofolate + 2 NAD+ + Ferredoxin (reduced form 4:2) in the cytosol. 5,10-methylenetetrahydrofolate reductase (Ferredoxin) Electron bifurcating, no gene assigned.

Photosynthesis
- H+ + NADP+ + 2 Reduced ferredoxin ⇌ NADPH + 2 Oxidized ferredoxin in the cytosol. Ferredoxin---NADP+ reductase (EC 1.18.1.2), no gene assigned.
- H+ + NADPH + 0.5 O2 → H2O + NADP+ in the cytosol. Mehler reaction (EC 1.6.3.2), encoded by WP_024451574.1 or WP_051561525.1.

Respiratory chain
- NADP+ + Reduced ferredoxin ⇌ H+ + NADPH + Oxidized ferredoxin in the cytosol. FRDO (EC 1.18.1.2), encoded by WP_024452937.1 and WP_024452938.1.

One carbon pool by folate
- 5,6,7,8-Tetrahydrofolate + S Aminomethyldihydrolipoylprotein → 5,10-Methylenetetrahydrofolate + Ammonium + Dihydrolipolprotein in the cytosol. Glycine cleavage complex (EC 2.1.2.10), encoded by WP_036396742.1.

Glyoxylate Metabolism
- ATP + (R)-Glycerate → 3-Phospho-D-glycerate + ADP + H+ in the cytosol. Glycerate kinase (EC 2.7.1.31), encoded by WP_036396737.1.
- Glyoxylate + H+ + NADH → Glycolate + NAD+ in the cytosol. Glycolate dehydrogenase (NAD) (EC 1.1.1.79), encoded by WP_084172675.1.

Glycogen Metabolism
- 1124 H2O + Glycogen (n=1500 repeat units) (glc alpha 1,4/6 glc) → 750 D-Glucose + 375 Maltose in the extracellular space. Glycogen hydrolysis by samylases, encoded by WP_036398469.1.

Calvin cycle/Pentose phosphate pathway
- (R)-S-Lactoylglutathione ⇌ Reduced glutathione + Methylglyoxal in the cytosol. Glyoxalase I; Ni-dependent (EC 4.4.1.5), encoded by WP_024449662.1.
- ATP + D-Ribulose 5-phosphate → ADP + H+ + D-Ribulose 1,5-bisphosphate in the cytosol. Phosphoribulokinase (EC 2.7.1.19), encoded by WP_046872748.1.

Glutathione metabolism
- 2 Reduced glutathione + Hydrogen peroxide → Oxidized glutathione + 2 H2O in the cytosol. Glutathione peridoxase (EC 1.11.1.9), encoded by WP_036397498.1.
- Reduced glutathione + H2O → Cys-Gly + L-Glutamate in the cytosol. Glutathione hydralase (periplasmic) (EC 3.4.19, 3.4.19.13), no gene assigned.

Tyrosine metabolism
- 2-Hydroxyhepta-2-4-dienedioate ⇌ 2-Oxohept-3-ene-1,7-dioate in the cytosol. 2-hydroxyhepta-2,4-diene-1,7-dioate isomerase, encoded by WP_024450453.1.
- H2O + 2-Oxohept-3-ene-1,7-dioate → 2,4-Dihydroxyhept-2-enedioate in the cytosol. 2-oxo-hept-3-ene-1,7-dioate hydratase (EC 4.2.1.-), encoded by WP_036398004.1.

Terpenoid backbone biosynthesis
- Hydroxymethylglutaryl CoA → Acetoacetate + Acetyl-CoA in the cytosol. Hydroxymethylglutaryl-CoA lyase (EC 4.1.3.4), encoded by WP_036402375.1.

Channel-type facilitator
- Potassium [cytosol] + H+ [extracellular space] → H+ [cytosol] + Potassium [extracellular space]. Potassium transport out via proton antiport, encoded by WP_024451763.1 or WP_024451764.1 or WP_036395718.1 or WP_036401181.1 or WP_036401188.1.
- Nitrite [cytosol] → Nitrite [extracellular space]. Nitrite transport, extracellular, encoded by WP_046872954.1.

Laminarine Metabolism
- 14 H2O + Laminarin (n=30 repeat units, beta -1,3 glc) → 15 Laminaribiose in the extracellular space. Laminarinase (extracellular), encoded by WP_051561277.1.

Inositol phosphate metabolism
- D-Glucose 6-phosphate → 1D-myo-Inositol 1-phosphate in the cytosol. Myo Inositol 1 phosphate synthase (EC 5.5.1.4), encoded by WP_036397946.1.

1 2 Propanediol Catabolism
- CoA + NAD+ + Propanal ⇌ H+ + NADH + Propanoyl-CoA in the cytosol. Methylmalonate-semialdehyde dehydrogenase (propanol) (EC 1.2.1.87), encoded by WP_036401693.1.

Inositol Metabolism
- CoA + Malonate semialdehyde + NAD+ → Acetyl-CoA + CO2 + NADH in the cytosol. Methylmalonate-semialdehyde dehydrogenase (malonic semialdehyde) (EC 1.2.1.27), encoded by WP_036399426.1 or WP_036401693.1.

Sugar Metabolism
- Maltoheptaose → Maltooligosyltrehalose in the cytosol. MOTS, encoded by WP_036400400.1.
- H2O + Maltooligosyltrehalose → Maltopentaose + Trehalose in the cytosol. MOTH, encoded by WP_036399758.1.

Energy Metabolism
- 3 H+ [cytosol] + NADH [cytosol] + Ubiquinone [cytosol] → NAD+ [cytosol] + 2 H+ [extracellular space] + Ubiquinol [cytosol]. NADH dehydrogenase, encoded by WP_084172701.1.
- FADH2 + Ubiquinone → FAD + Ubiquinol in the cytosol. Succinate dehydrogenase cytochrome b, encoded by WP_036401890.1.

NAD Metabolism
- ATP + Deamino-NAD+ + L-Glutamine + H2O → AMP + L-Glutamate + H+ + NAD+ + Diphosphate in the cytosol. Nicotinate-mononucleotide adenylyltransferase (EC 6.3.5.1), encoded by WP_036396336.1.

Nicotinate and nicotinamide metabolism
- H+ + Nicotinate + 5-Phospho-alpha-D-ribose 1-diphosphate → Nicotinate D-ribonucleotide + Diphosphate in the cytosol. NAPRTase (EC 2.4.2.11), encoded by WP_084172411.1.

Other
- H+ + Ammonia ⇌ Ammonium in the cytosol. Ammomnium proton dissociation, spontaneous (no gene).

Biomass and maintenance functions
- ATP + H2O → ADP + H+ + Phosphate in the cytosol. Nucleoside-triphosphatase (ATP) (EC 3.6.4.9), encoded by WP_024454569.1 or WP_036401208.1 or WP_036402168.1.
- ATP + H2O → ADP + H+ + Phosphate in the cytosol. ATP maintenance requirement (EC 3.6.1.15, 3.6.1.3, 3.6.1.5), spontaneous (no gene).

Nitrite metabolism
- Nitrate + Reduced thioredoxin → H2O + Nitrite + Oxidized thioredoxin in the cytosol. NTRARz, encoded by WP_036402811.1.

Photorespiration/Glyoxylate Degredation
- H+ + Oxalate → CO2 + Formate in the cytosol. Oxalate decarboxylase (EC 4.1.1.2), encoded by WP_036396079.1 or WP_036402699.1.

Gluconeogenesis
- H+ + Pyruvate + Lipoamide → CO2 + S-Acetyldihydrolipoamide in the cytosol. Pyruvate dehydrogenase (lipoamide) (EC 1.2.4.1), encoded by WP_036401249.1 or (WP_036396450.1 and WP_036396451.1).
- CoA + S-Acetyldihydrolipoamide ⇌ Acetyl-CoA + Dihydrolipoamide in the cytosol. Pyruvate dehydrogenase (dihydrolipoamide) reversible (EC 2.3.1.12), encoded by WP_036396448.1 or WP_051560967.1.

Phenylalanine metabolism
- H+ + L-Phenylalanine → CO2 + Phenethylamine in the cytosol. L-Phenylalanine carboxy-lyase (EC 4.1.1.53), encoded by WP_051561170.1.
- H2O + O2 + Phenethylamine → Hydrogen peroxide + Ammonium + Phenylacetaldehyde in the cytosol. Phenethylamine oxidase (EC 1.4.3.6), no gene assigned.

Respiration
- ATP + Diphosphate → ADP + Inorganic triphosphate in the cytosol. Polyphosphate kinase, encoded by WP_024450444.1 or WP_036401261.1.
- ATP + Phosphate → ADP + Diphosphate in the cytosol. Polyphosphate kinase, encoded by WP_036401261.1.

CoA Biosynthesis
- D-4'-Phosphopantothenate + ATP + L-Cysteine → N-((R)-4-Phosphopantothenoyl)-L-cysteine + AMP + H+ + Diphosphate in the cytosol. 4'-Phosphopantothenate:L-cysteine ligase (EC 6.3.2.5), encoded by WP_036403739.1.

Vitamin B6 metabolism
- O2 + Pyridoxine → Hydrogen peroxide + Pyridoxal in the cytosol. Pyridoxine oxidase (EC 1.4.3.5), encoded by WP_024452034.1.

Pyridoxine Metabolism
- 2 Hydrogen peroxide + Pyridoxamine → 2 H2O + Ammonium + 0.5 O2 + Pyridoxal in the cytosol. Pyridoxal oxidase (EC 1.4.3.5), encoded by WP_024452034.1.

Carbon fixation
- O2 + D-Ribulose 1,5-bisphosphate → 2-Phosphoglycolate + 3-Phospho-D-glycerate + 2 H+ in the cytosol. Ribulose-bisphosphate carboxylase (EC 4.1.1.39), encoded by WP_024452678.1 and WP_024452679.1.

Nucleotides
- ATP + H+ + Sulfate → Adenosine 5'-phosphosulfate + Diphosphate in the cytosol. Sulfate adenylyltransferase (EC 2.7.7.4), encoded by WP_036395901.1 and WP_084172369.1.

Secondary transporters
- H+ [extracellular space] + D-Sorbitol [extracellular space] → H+ [cytosol] + D-Sorbitol [cytosol]. D sorbitol transport in via proton symport, no gene assigned.

Cofactor Metabolism
- Isochorismate + Succinic semialdehyde → 2-Succinyl-6-hydroxy-2,4-cyclohexadiene-1-carboxylate + Pyruvate in the cytosol. SHCHCS, encoded by WP_036404134.1.
- Fe2+ + Sirohydrochlorin 2 → 2 H+ + Siroheme in the cytosol. SHCHF2, encoded by WP_036404586.1.

Oxidoreduction of electron transfer metabolites
- H+ + NADPH + Succinyl-CoA ⇌ CoA + NADP+ + Succinic semialdehyde in the cytosol. Succinyl-coA reductase (NADPH) (EC 1.2.1.76), encoded by WP_036397272.1.

Lipopolysaccharide biosynthesis
- DTDP-L-rhamnose + NADP+ ⇌ DTDP-4-dehydro-6-deoxy-L-mannose + H+ + NADPH in the cytosol. DTDP-4-dehydrorhamnose reductase (EC 1.1.1.133), encoded by WP_036403864.1.

Cofactor and Prosthetic Group Metabolism
- Hydrogen peroxide + Reduced thioredoxin → 2 H2O + Oxidized thioredoxin in the cytosol. Hydrogen peroxide reductase (thioredoxin) (EC 1.11.1.16), encoded by (WP_024451067.1 and WP_024452468.1) or (WP_024451067.1 and WP_024453930.1).

Tryptophan metabolism
- 2-Oxoglutarate + L-Tryptophan ⇌ L-Glutamate + Indolepyruvate in the cytosol. Tryptophan transaminase (EC 2.6.1.27), encoded by WP_036396442.1 or WP_036402735.1.

UREA CYCLE
- 2 H+ + H2O + Urea → CO2 + 2 Ammonium in the cytosol. Urease (EC 3.5.1.5), encoded by WP_024453685.1 and WP_036395669.1 and WP_036395671.1.

Nucleotides and nucleic acids
- 2 H2O + O2 + Urate → Allantoin + CO2 + Hydrogen peroxide in the cytosol. Uricase (EC 1.7.3.3), encoded by WP_024454753.1.